Organism: Azospirillum oryzae. Proteins placed by automatic annotation (unreviewed entries).

Sub-pathway: dimethylallyl diphosphate from (2E)-4-hydroxy-3-methylbutenyl diphosphate
Step 1 of 1: 4-hydroxy-3-methylbut-2-enyl diphosphate reductase (EC 1.17.7.4). Genes: ispH (HUE56_16570, A0A6N1AL17)
  dimethylallyl diphosphate + 2 oxidized [2Fe-2S]-[ferredoxin] + H2O = (2E)-4-hydroxy-3-methylbut-2-enyl diphosphate + 2 reduced [2Fe-2S]-[ferredoxin] + 2 H(+) [RHEA:24825]
  isopentenyl diphosphate + 2 oxidized [2Fe-2S]-[ferredoxin] + H2O = (2E)-4-hydroxy-3-methylbut-2-enyl diphosphate + 2 reduced [2Fe-2S]-[ferredoxin] + 2 H(+) [RHEA:24488]

Pathway: dimethylallyl diphosphate biosynthesis (isoprenoid biosynthesis) in Azospirillum oryzae.
